Organism: Rattus norvegicus (translated from human by orthology)

Regulation collected from pathway and interaction resources:
1. Tp53 (Cellular tumor antigen p53) activates [this gene product] [SPIKE, Wang; PMID 1588974]
2. Tp53 (Cellular tumor antigen p53) induces transcription of [this gene product] [DoRothEA-A, DoRothEA-reviews, ExTRI, HTRI, HTRIdb, KEGG, RegNetwork, SIGNOR, TFactS, TRED, DoRothEA confidence A; PMID 12135761, 15273740]
3. Binding partners, no direction known: Trim54 [BioGRID, HuRI; PMID 37695069]

Target: A0A8I5ZQB7
Identifier: A0A8I5ZQB7